Organism: Oryza brachyantha
Source: MapMan bin assignment (PLAZA 5.0)

Genes assigned to this bin (1):
- OB06G29820

MapMan bin: External stimuli response > carbon dioxide > sensing and signalling > signal transducer kinase (HT1)
Identifier: 26.2.1.2
Parent bin: External stimuli response > carbon dioxide > sensing and signalling
